Pentose phosphate pathway in Eleutherodactylus coqui

Class: Carbohydrate degradation. Proteins placed by automatic annotation (unreviewed entries).

Sub-pathway: D-glyceraldehyde 3-phosphate and beta-D-fructose 6-phosphate from D-ribose 5-phosphate and D-xylulose 5-phosphate (non-oxidative stage)
Step 2 of 3: transaldolase (EC 2.2.1.2). Genes: GDO78_003808 (A0A8J6EVC5)
  D-sedoheptulose 7-phosphate + D-glyceraldehyde 3-phosphate = D-erythrose 4-phosphate + beta-D-fructose 6-phosphate [RHEA:17053]

Sub-pathway: D-ribulose 5-phosphate from D-glucose 6-phosphate (oxidative stage)
Step 1 of 3: glucose-6-phosphate dehydrogenase (NADP(+)) (EC 1.1.1.49); glucose-6-phosphate dehydrogenase [NAD(P)(+)] (EC 1.1.1.363). Genes: GDO78_012998 (A0A8J6EZQ1)
  D-glucose 6-phosphate + NADP(+) = 6-phospho-D-glucono-1,5-lactone + NADPH + H(+) [RHEA:15841]
Step 2 of 3: 6-phosphogluconolactonase (EC 3.1.1.31). Genes: GDO78_004957 (A0A8J6FL75)
  6-phospho-D-glucono-1,5-lactone + H2O = 6-phospho-D-gluconate + H(+) [RHEA:12556]
Step 3 of 3: phosphogluconate dehydrogenase (NADP(+)-dependent, decarboxylating) (EC 1.1.1.44). Genes: GDO78_011262 (A0A8J6F8B6)
  6-phospho-D-gluconate + NADP(+) = D-ribulose 5-phosphate + CO2 + NADPH [RHEA:10116]

Not placed at a step:
Other members. Genes: GDO78_011480 (A0A8J6F0F6), GDO78_011113 (A0A8J6F594)
